Lyases: carbon-carbon lyases (EC 4.1) in the metabolic network seed_Opt224308_1 of Bacillus subtilis (strain 168)

- N-[(R)-4'-Phosphopantothenoyl]-L-cysteine carboxy-lyase (rxn02341): H(+) + N-[(R)-4-phosphopantothenoyl]-L-cysteine => CO2 + (R)-4'-phosphopantetheine [cytoplasm]. Genes: peg.1572. EC 4.1.1.36
- ATP:oxaloacetate carboxy-lyase (transphosphorylating;phosphoenolpyruvate-forming) (rxn00247): ATP + oxaloacetate => ADP + CO2 + phosphoenolpyruvate [cytoplasm]. Genes: peg.3059. EC 4.1.1.49
- (R,R)-tartrate carboxy-lyase (D-glycerate-forming) (rxn01285): H(+) + (2R,3R)-tartrate => (R)-glycerate + CO2 [cytoplasm]. Genes: peg.401. EC 4.1.1.73
- Uroporphyrinogen-III carboxy-lyase (rxn02288): 4 CO2 + coproporphyrinogen III <=> 4 H(+) + uroporphyrinogen III [cytoplasm]. Genes: peg.1012. EC 4.1.1.37
- 1-(5-phospho-D-ribosyl)-5-amino-4-imidazolecarboxylate carboxy-lyase (rxn02938): H(+) + 5-amino-1-(5-phospho-D-ribosyl)imidazole-4-carboxylate => 5-amino-1-(5-phospho-beta-D-ribosyl)imidazole + CO2 [cytoplasm]. Genes: peg.643 and peg.644. EC 4.1.1.21, 5.4.99.18
- D-arabino-hex-3-ulose-6-phosphate formaldehyde-lyase (D-ribulose-5-phosphate-forming) (rxn03643): formaldehyde + D-ribulose 5-phosphate <=> D-arabino-hex-3-ulose 6-phosphate [cytoplasm]. Genes: peg.347. EC 4.1.2.43
- R06903 (rxn04712): 2 H(+) + 2-methylnaphthalene + fumarate => Naphthyl-2-methyl-succinic acid [cytoplasm]. Genes: peg.1395. EC 4.1.99.-
- 4-(2-carboxyphenyl)-4-oxobutanoyl-CoA dehydratase (cyclizing) (rxn05024): H(+) + 2-succinylbenzoyl-CoA => 1,4-dihydroxy-2-naphthoyl-CoA + H2O [cytoplasm]. Genes: peg.3083. EC 4.1.3.36
- 2-Acetolactate carboxy-lyase (rxn02113): (2S)-2-acetolactate + H(+) => ACTN + CO2 [cytoplasm]. Genes: peg.3607. EC 4.1.1.5
- Phosphatidylserine decarboxylase (n-C12:0) (rxn09197): CO2 + phosphatidylethanolamine didodecanoyl <=> phosphatidylserine didodecanoyl [cytoplasm]. Genes: peg.230. EC 4.1.1.65
- Phosphatidylserine decarboxylase (n-C14:0) (rxn09198): CO2 + phosphatidylethanolamine ditetradecanoyl <=> phosphatidylserine ditetradecanoyl [cytoplasm]. Genes: peg.230. EC 4.1.1.65
- Phosphatidylserine decarboxylase (n-C14:1) (rxn09199): CO2 + phosphatidylethanolamine ditetradec-7-enoyl <=> phosphatidylserine ditetradec-7-enoyl [cytoplasm]. Genes: peg.230. EC 4.1.1.65
- Phosphatidylserine decarboxylase (n-C16:1) (rxn09201): CO2 + phosphatidylethanolamine dihexadec-9enoyl <=> phosphatidylserine dihexadec-9-enoyl [cytoplasm]. Genes: peg.230. EC 4.1.1.65
- Phosphatidylserine decarboxylase (n-C18:1) (rxn09203): CO2 + phosphatidylethanolamine dioctadec-11-enoyl <=> phosphatidylserine dioctadec-11-enoyl [cytoplasm]. Genes: peg.230. EC 4.1.1.65
- isoheptadecanoyl-phosphatidylserine decarboxylase (rxn10232): Diisoheptadecanoylphosphatidylserine <=> CO2 + Diisoheptadecanoylphosphatidylethanolamine [cytoplasm]. Genes: peg.230. EC 4.1.1.65
- anteisoheptadecanoyl-phosphatidylserine decarboxylase (rxn10233): Dianteisoheptadecanoylphosphatidylserine <=> CO2 + Dianteisoheptadecanoylphosphatidylethanolamine [cytoplasm]. Genes: peg.230. EC 4.1.1.65
- isotetradecanoyl-phosphatidylserine decarboxylase (rxn10234): Diisotetradecanoylphosphatidylserine <=> CO2 + Diisotetradecanoylphosphatidylethanolamine [cytoplasm]. Genes: peg.230. EC 4.1.1.65
- isopentadecanoyl-phosphatidylserine decarboxylase (rxn10235): Diisopentadecanoylphosphatidylserine <=> CO2 + Diisopentadecanoylphosphatidylethanolamine [cytoplasm]. Genes: peg.230. EC 4.1.1.65
- anteisopentadecanoyl-phosphatidylserine decarboxylase (rxn10236): Dianteisopentadecanoylphosphatidylserine <=> CO2 + Dianteisopentadecanoylphosphatidylethanolamine [cytoplasm]. Genes: peg.230. EC 4.1.1.65
- isohexadecanoyl-phosphatidylserine decarboxylase (rxn10237): Diisohexadecanoylphosphatidylserine <=> CO2 + Diisohexadecanoylphosphatidylethanolamine [cytoplasm]. Genes: peg.230. EC 4.1.1.65
- (S)-3-hydroxy-3-methylglutaryl-CoA acetoacetate-lyase (acetyl-CoA-forming) (rxn00991): (3S)-3-hydroxy-3-methylglutaryl-CoA <=> acetyl-CoA + acetoacetate [cytoplasm]. Genes: peg.1826. EC 4.1.3.4
- 1-(2-Carboxyphenylamino)-1-deoxy-D-ribulose-5-phosphate carboxy-lyase(cyclizing) (rxn02507): 1-(2-carboxyphenylamino)-1-deoxy-D-ribulose 5-phosphate + H(+) => CO2 + (1S,2R)-1-C-(indol-3-yl)glycerol 3-phosphate + H2O [cytoplasm]. Genes: peg.2270. EC 4.1.1.48
- (2S,3R)-3-hydroxybutane-1,2,3-tricarboxylate pyruvate-lyase (succinate-forming) (rxn00289): (2S,3R)-3-hydroxybutane-1,2,3-tricarboxylate <=> pyruvate + succinate [cytoplasm]. Genes: peg.2416. EC 4.1.3.30, 4.1.3.1
- O-Succinylbenzoyl-CoA 1,4-dihydroxy-2-naphthoate-lyase (rxn02898): 2-succinylbenzoyl-CoA => CoA + 1,4-dihydroxy-2-naphthoate [cytoplasm]. Genes: peg.3083. EC 4.1.3.36
- Phosphatidylserine decarboxylase (n-C16:0) (rxn09200): CO2 + 1,2-dihexadecanoyl-sn-glycero-3-phosphoethanolamine <=> phosphatidylserine dihexadecanoyl [cytoplasm]. Genes: peg.230. EC 4.1.1.65
- Phosphatidylserine decarboxylase (n-C18:0) (rxn09202): CO2 + phosphatidylethanolamine dioctadecanoyl <=> phosphatidylserine dioctadecanoyl [cytoplasm]. Genes: peg.230. EC 4.1.1.65
- Uroporphyrinogen I carboxy-lyase (rxn03384): coproporphyrinogen I + 4 CO2 <=> 4 H(+) + uroporphyrinogen I [cytoplasm]. Genes: peg.1012. EC 4.1.1.37
- Sedoheptulose 1,7-bisphosphate D-glyceraldehyde-3-phosphate-lyase (rxn01334): D-erythrose 4-phosphate + dihydroxyacetone phosphate <=> D-sedoheptulose 1,7-bisphosphate [cytoplasm]. Genes: peg.3719. EC 4.1.2.13
- 2-Deoxy-5-keto-D-gluconic acid 6-phosphate Dihydroxyacetone phosphate-lyase (rxn01176): 3-oxopropanoate + dihydroxyacetone phosphate <=> 6-phospho-5-dehydro-2-deoxy-D-gluconate [cytoplasm]. Genes: peg.3972. EC 4.1.2.29
- chorismate pyruvate-lyase (amino-accepting; anthranilate-forming) (rxn00726): chorismate + NH4(+) => anthranilate + H(+) + pyruvate + H2O [cytoplasm]. Genes: peg.2272 and peg.75. EC 4.1.3.27
- orotidine-5'-phosphate carboxy-lyase (UMP-forming) (rxn00710): orotidine 5'-phosphate + H(+) => UMP + CO2 [cytoplasm]. Genes: peg.1557. EC 4.1.1.23
- 3-octaprenyl-4-hydroxybenzoate carboxy-lyase (rxn03393): 4-hydroxy-3-(all-trans-octaprenyl)benzoate + H(+) => 2-all-trans-octaprenylphenol + CO2 [cytoplasm]. Genes: peg.364. EC 4.1.1.98
- D-fructose-1,6-bisphosphate D-glyceraldehyde-3-phosphate-lyase (glycerone-phosphate-forming) (rxn00786): beta-D-fructose 1,6-bisphosphate <=> D-glyceraldehyde 3-phosphate + dihydroxyacetone phosphate [cytoplasm]. Genes: peg.3719. EC 4.1.2.13
- 4-hydroxy-2-oxoglutarate glyoxylate-lyase (pyruvate-forming) (rxn00328): 4-hydroxy-2-oxoglutarate <=> pyruvate + glyoxylate [cytoplasm]. Genes: peg.2215. EC 4.1.3.16, 4.1.3.17, 4.1.3.42
- 2-amino-4-hydroxy-6-(D-erythro-1,2,3-trihydroxypropyl)-7,8-dihydropteridine glycolaldehyde-lyase (rxn02504): Dihydroneopterin <=> 6-hydroxymethyl-7,8-dihydropterin + glycolaldehyde [cytoplasm]. Genes: peg.78. EC 4.1.2.25
- (1S,2R)-1-C-(indol-3-yl)glycerol 3-phosphate D-glyceraldehyde-3-phosphate-lyase (rxn01682): D-glyceraldehyde 3-phosphate + indole <=> (1S,2R)-1-C-(indol-3-yl)glycerol 3-phosphate [cytoplasm]. Genes: peg.2267 and peg.2268. EC 4.1.2.8, 4.2.1.20
- 2-dehydro-3-deoxy-D-gluconate-6-phosphate D-glyceraldehyde-3-phosphate-lyase (rxn03884): D-glyceraldehyde 3-phosphate + pyruvate <=> 2-dehydro-3-deoxy-6-phospho-D-gluconate [cytoplasm]. Genes: peg.2215. EC 4.1.2.14, 4.1.2.55
- 2-deoxy-D-ribose-5-phosphate acetaldehyde-lyase (D-glyceraldehyde-3-phosphate-forming) (rxn00784): D-glyceraldehyde 3-phosphate + acetaldehyde <=> 2-deoxy-D-ribose 5-phosphate [cytoplasm]. Genes: peg.3947. EC 4.1.2.4
- L-Rhamnulose-1-phosphate lactaldehyde-lyase (rxn01621): L-rhamnulose 1-phosphate <=> (S)-lactaldehyde + dihydroxyacetone phosphate [cytoplasm]. Genes: peg.3125. EC 4.1.2.19
- L-lysine carboxy-lyase (cadaverine-forming) (rxn00322): L-lysine + H(+) => CO2 + cadaverine [cytoplasm]. Genes: peg.1465. EC 4.1.1.18
- S-adenosyl-L-methionine carboxy-lyase [(5-deoxy-5-adenosyl)(3-aminopropyl)methylsulfonium-forming] (rxn00127): S-adenosyl-L-methionine + H(+) => S-adenosyl 3-(methylsulfanyl)propylamine + CO2 [cytoplasm]. Genes: peg.2904. EC 4.1.1.50
- meso-2,6-diaminoheptanedioate carboxy-lyase (L-lysine-forming) (rxn00313): H(+) + meso-2,6-diaminopimelate => L-lysine + CO2 [cytoplasm]. Genes: peg.2343. EC 4.1.1.20
- D-ribulose 5-phosphate formate-lyase (L-3,4-dihydroxybutan-2-one 4-phosphate-forming) (rxn05040): D-ribulose 5-phosphate => 1-deoxy-L-glycero-tetrulose 4-phosphate + H(+) + formate [cytoplasm]. Genes: peg.2330. EC 4.1.99.12
- D-Fructose 1-phosphate D-glyceraldehyde-3-phosphate-lyase (rxn01870): beta-D-fructose 1-phosphate <=> D-glyceraldehyde + dihydroxyacetone phosphate [cytoplasm]. Genes: peg.3719. EC 4.1.2.13
- L-aspartate 1-carboxy-lyase (beta-alanine-forming) (rxn00346): L-aspartate + H(+) => CO2 + beta-alanine [cytoplasm]. Genes: peg.2245. EC 4.1.1.11
- 2-oxo-4-hydroxy-4-carboxy-5-ureidoimidazoline decarboxylase (rxn04456): (S)-2-oxo-4-hydroxy-4-carboxy-5-ureidoimidazoline + H(+) => CO2 + allantoin [cytoplasm]. EC 4.1.1.-
- 4-amino-4-deoxychorismate pyruvate-lyase (rxn03841): 4-amino-4-deoxychorismate => H(+) + pyruvate + 4-aminobenzoate [cytoplasm]. Genes: peg.76. EC 4.1.3.38
- Chorismate pyruvate-lyase (amino-accepting) (rxn00727): chorismate + L-glutamine => anthranilate + H(+) + pyruvate + L-glutamate [cytoplasm]. Genes: peg.2272 and peg.75. EC 4.1.3.27
- L-arginine carboxy-lyase (agmatine-forming) (rxn00405): H(+) + L-arginine => CO2 + agmatine [cytoplasm]. Genes: peg.1465 or peg.27. EC 4.1.1.19
